Arginine and proline metabolism - Acidiphilium cryptum
KEGG pathway acr00330
Organism: Acidiphilium cryptum (Prokaryotes > Bacteria > Alphaproteobacteria > Acidiphilium)
The steps and any description are KEGG's general ones. This genome's genes are matched to them by orthology.
Class: Metabolism > Amino acid metabolism

Proline biosynthesis, glutamate => proline (module M00015, complete in this genome)
1) L-Glutamate => L-Glutamyl 5-phosphate. ATP + L-Glutamate <=> ADP + L-Glutamyl 5-phosphate (R00239, EC 2.7.2.11). Catalysed by glutamate 5-kinase: Acry_0234.
2) L-Glutamyl 5-phosphate => L-Glutamate 5-semialdehyde. L-Glutamate 5-semialdehyde + Orthophosphate + NADP+ <=> L-Glutamyl 5-phosphate + NADPH + H+ (R03313, EC 1.2.1.41). Catalysed by glutamate-5-semialdehyde dehydrogenase: Acry_1548.
3) L-Glutamate 5-semialdehyde <=> (S)-1-Pyrroline-5-carboxylate. L-Glutamate 5-semialdehyde <=> (S)-1-Pyrroline-5-carboxylate + H2O (R03314). Non-enzymatic.
4) (S)-1-Pyrroline-5-carboxylate <=> L-Proline. L-Proline + NADP+ <=> (S)-1-Pyrroline-5-carboxylate + NADPH + H+ (R01251, EC 1.5.1.2). Catalysed by pyrroline-5-carboxylate reductase: Acry_2704.

Proline degradation, proline => glutamate (module M00970, complete in this genome)
1) L-Proline => (S)-1-Pyrroline-5-carboxylate. L-Proline + Quinone <=> (S)-1-Pyrroline-5-carboxylate + Hydroquinone (R01253, EC 1.5.5.2). Catalysed by RHH-type transcriptional regulator, proline utilization regulon repressor / proline dehydrogenase / delta 1-pyrroline-5-carboxylate dehydrogenase: Acry_1039.
2) (S)-1-Pyrroline-5-carboxylate <=> L-Glutamate 5-semialdehyde. L-Glutamate 5-semialdehyde <=> (S)-1-Pyrroline-5-carboxylate + H2O (R03314). Non-enzymatic.
3) L-Glutamate 5-semialdehyde => L-Glutamate. L-Glutamate 5-semialdehyde + NADP+ + H2O <=> L-Glutamate + NADPH + H+ (R13148, EC 1.2.1.88). Catalysed by RHH-type transcriptional regulator, proline utilization regulon repressor / proline dehydrogenase / delta 1-pyrroline-5-carboxylate dehydrogenase: Acry_1039.

Polyamine biosynthesis, arginine => agmatine => putrescine => spermidine (module M00133, partly present)
1) L-Arginine => Agmatine. Reaction R00566. No gene is listed for this step.
2) Agmatine => Putrescine. Reaction R01157. No gene is listed for this step.
3) New starting compound: S-Adenosyl-L-methionine => S-Adenosylmethioninamine. S-Adenosyl-L-methionine + H+ <=> S-Adenosylmethioninamine + CO2 (R00178, EC 4.1.1.50). Catalysed by S-adenosylmethionine decarboxylase: Acry_2192.
4) S-Adenosylmethioninamine + Putrescine => Spermidine. S-Adenosylmethioninamine + Putrescine <=> 5'-Methylthioadenosine + Spermidine (R01920, EC 2.5.1.16). Catalysed by spermidine synthase: Acry_2191.

GABA biosynthesis, eukaryotes, putrescine => GABA (module M00135, partly present)
1) Putrescine => N-Acetylputrescine. Reaction R01156. No gene is listed for this step.
2) N-Acetylputrescine => N4-Acetylaminobutanal. N-Acetylputrescine + H2O + Oxygen <=> N4-Acetylaminobutanal + Ammonia + Hydrogen peroxide (R04025, EC 1.4.3.4). Catalysed by monoamine oxidase: Acry_1970.
3) N4-Acetylaminobutanal => 4-Acetamidobutanoate. N4-Acetylaminobutanal + NAD+ + H2O <=> 4-Acetamidobutanoate + NADH + H+ (R05050, EC 1.2.1.3). Catalysed by aldehyde dehydrogenase (NAD+): Acry_1254.
4) 4-Acetamidobutanoate => 4-Aminobutanoate. Reaction R01987. No gene is listed for this step.

Further reactions
  gamma-L-Glutamylputrescine => gamma-Glutamyl-gamma-aminobutyraldehyde. gamma-L-Glutamylputrescine + H2O + Oxygen <=> gamma-Glutamyl-gamma-aminobutyraldehyde + Ammonia + Hydrogen peroxide (R07415, EC 1.4.3.-). Catalysed by gamma-glutamylputrescine oxidase: Acry_0537.
  (S)-1-Pyrroline-5-carboxylate <=> L-Proline. L-Proline + NAD+ <=> (S)-1-Pyrroline-5-carboxylate + NADH + H+ (R01248, EC 1.5.1.2). Catalysed by pyrroline-5-carboxylate reductase: Acry_2704.
  L-Ornithine => Putrescine. L-Ornithine <=> Putrescine + CO2 (R00670, EC 4.1.1.17). Catalysed by ornithine decarboxylase: Acry_2180.
  4-Guanidinobutanamide => 4-Guanidinobutanoate. 4-Guanidinobutanamide + H2O <=> 4-Guanidinobutanoate + Ammonia (R03180, EC 3.5.1.4). Catalysed by amidase: Acry_2933, Acry_0243, Acry_1407, Acry_1423, Acry_2402.
  4-Aminobutyraldehyde => 4-Aminobutanoate. 4-Aminobutyraldehyde + NADP+ + H2O <=> 4-Aminobutanoate + NADPH + H+ (R01986, EC 1.2.1.3). Catalysed by aldehyde dehydrogenase (NAD+): Acry_1254.
  4-Aminobutyraldehyde => 4-Aminobutanoate. 4-Aminobutyraldehyde + NAD+ + H2O <=> 4-Aminobutanoate + NADH + H+ (R02549, EC 1.2.1.19, 1.2.1.3). Catalysed by aldehyde dehydrogenase (NAD+): Acry_1254; aminobutyraldehyde dehydrogenase: Acry_2390.
  Putrescine => 4-Aminobutyraldehyde. Putrescine + Pyruvate <=> 4-Aminobutyraldehyde + L-Alanine (R08714, EC 2.6.1.113). Catalysed by putrescine---pyruvate transaminase: Acry_0545.
  Creatinine <=> Creatine. Creatinine + H2O <=> Creatine (R01884, EC 3.5.2.10). Catalysed by creatinine amidohydrolase: Acry_0549.
  Creatinine => N-Methylhydantoin. Creatinine + H2O <=> N-Methylhydantoin + Ammonia (R02922, EC 3.5.4.21). Catalysed by cytosine/creatinine deaminase: Acry_0828.
  L-Glutamate 5-semialdehyde => L-Glutamate. L-Glutamate 5-semialdehyde + NAD+ + H2O <=> L-Glutamate + NADH + H+ (R00245, EC 1.2.1.88). Catalysed by RHH-type transcriptional regulator, proline utilization regulon repressor / proline dehydrogenase / delta 1-pyrroline-5-carboxylate dehydrogenase: Acry_1039.
  (S)-1-Pyrroline-5-carboxylate => L-Glutamate. (S)-1-Pyrroline-5-carboxylate + NAD+ + 2 H2O <=> L-Glutamate + NADH + H+ (R00707, EC 1.2.1.88). Catalysed by RHH-type transcriptional regulator, proline utilization regulon repressor / proline dehydrogenase / delta 1-pyrroline-5-carboxylate dehydrogenase: Acry_1039.
  L-1-Pyrroline-3-hydroxy-5-carboxylate => Hydroxyproline. Hydroxyproline + NAD+ <=> L-1-Pyrroline-3-hydroxy-5-carboxylate + NADH + H+ (R03291, EC 1.5.1.2). Catalysed by pyrroline-5-carboxylate reductase: Acry_2704.
  L-1-Pyrroline-3-hydroxy-5-carboxylate => Hydroxyproline. Hydroxyproline + NADP+ <=> L-1-Pyrroline-3-hydroxy-5-carboxylate + NADPH + H+ (R03293, EC 1.5.1.2). Catalysed by pyrroline-5-carboxylate reductase: Acry_2704.
  L-4-Hydroxyglutamate semialdehyde => L-erythro-4-Hydroxyglutamate. L-erythro-4-Hydroxyglutamate + NADH + H+ <=> L-4-Hydroxyglutamate semialdehyde + NAD+ + H2O (R05051, EC 1.2.1.88). Catalysed by RHH-type transcriptional regulator, proline utilization regulon repressor / proline dehydrogenase / delta 1-pyrroline-5-carboxylate dehydrogenase: Acry_1039.
  L-erythro-4-Hydroxyglutamate => (4R)-4-Hydroxy-2-oxoglutarate. L-erythro-4-Hydroxyglutamate + 2-Oxoglutarate <=> (4R)-4-Hydroxy-2-oxoglutarate + L-Glutamate (R05052, EC 2.6.1.1). Catalysed by aspartate aminotransferase: Acry_0740, Acry_0102.
  L-erythro-4-Hydroxyglutamate => (4R)-4-Hydroxy-2-oxoglutarate. D-Aspartate + (4R)-4-Hydroxy-2-oxoglutarate <=> Oxaloacetate + L-erythro-4-Hydroxyglutamate (R05053, EC 2.6.1.21). Catalysed by D-alanine transaminase: Acry_2552.
  L-1-Pyrroline-3-hydroxy-5-carboxylate => L-erythro-4-Hydroxyglutamate. L-1-Pyrroline-3-hydroxy-5-carboxylate + NAD+ + 2 H2O <=> L-erythro-4-Hydroxyglutamate + NADH + H+ (R04444, EC 1.2.1.88). Catalysed by RHH-type transcriptional regulator, proline utilization regulon repressor / proline dehydrogenase / delta 1-pyrroline-5-carboxylate dehydrogenase: Acry_1039.
  L-1-Pyrroline-3-hydroxy-5-carboxylate => L-erythro-4-Hydroxyglutamate. L-1-Pyrroline-3-hydroxy-5-carboxylate + NADP+ + 2 H2O <=> L-erythro-4-Hydroxyglutamate + NADPH + H+ (R04445, EC 1.2.1.88). Catalysed by RHH-type transcriptional regulator, proline utilization regulon repressor / proline dehydrogenase / delta 1-pyrroline-5-carboxylate dehydrogenase: Acry_1039.
  Peptide => L-Proline. Peptide + H2O <=> L-Proline + Peptide (R00135, EC 3.4.11.5). Catalysed by proline iminopeptidase: Acry_1042.

Modules complete in this genome
  Proline biosynthesis, glutamate => proline (M00015)
  Proline degradation, proline => glutamate (M00970)
